One subsystem of EMBL GEMs Pedobacter rhizosphaerae DSM 18610, a genome-scale metabolic model of Pedobacter rhizosphaerae DSM 18610: 20 reactions and 16 genes.
The model file names no subsystems; reactions are grouped by the subsystem or pathway that their identifiers have in BiGG, VMH, KEGG or MetaCyc, so a group may be only a fragment of its pathway.

1. 3-hydroxyisobutyryl-CoA hydrolase, EC 3.1.2.4
   H2O + (S)-3-Hydroxyisobutyryl-CoA => CoA + H+ + 3-Hydroxy-2-methylpropanoate  (cytosol)

2. Acetolactate synthase, EC 2.2.1.6
   H+ + 2 Pyruvate => (S)-2-Acetolactate + CO2  (cytosol)
   Genes: WP_090883540.1 and WP_090883542.1

3. Ketol-acid reductoisomerase (2,3-dihydroxy-3-methylbutanoate), EC 1.1.1.86
   (R)-2,3-Dihydroxy-3-methylbutanoate + NADP+ <=> (S)-2-Acetolactate + H+ + NADPH  (cytosol)
   Genes: WP_090883538.1

4. Acyl CoA dehydrogenase  isobutyryl CoA, EC 1.3.99.2
   O2 + 2 Isobutyryl-CoA => 2 H2O + 2 2-Methylprop-2-enoyl-CoA  (cytosol)
   Genes: WP_090881769.1 or WP_090884133.1

5. Dihydroxy-acid dehydratase (2,3-dihydroxy-3-methylbutanoate), EC 4.2.1.9
   (R)-2,3-Dihydroxy-3-methylbutanoate => 3-Methyl-2-oxobutanoate + H2O  (cytosol)
   Genes: WP_090883546.1

6. 2-isopropylmalate synthase, EC 2.3.3.13
   3-Methyl-2-oxobutanoate + Acetyl-CoA + H2O => 3-Carboxy-3-hydroxy-4-methylpentanoate + CoA + H+  (cytosol)
   Genes: WP_090883524.1

7. 2-isopropylmalate hydratase, EC 4.2.1.33
   2-Isopropylmaleate + H2O <=> 3-Carboxy-3-hydroxy-4-methylpentanoate  (cytosol)
   Genes: WP_090883530.1 and WP_090883535.1

8. Valine dehydrogenase, EC 1.4.1.23, 1.4.1.9
   H2O + NAD+ + L-Valine <=> 3-Methyl-2-oxobutanoate + H+ + NADH + Ammonium  (cytosol)
   Genes: WP_090880696.1

9. Valine transaminase, EC 2.6.1.6
   2-Oxoglutarate + L-Valine <=> 3-Methyl-2-oxobutanoate + L-Glutamate  (cytosol)
   Genes: WP_090881123.1 or WP_090882115.1 or WP_090883551.1

10. Isoleucine transaminase, EC 2.6.1.42
   2-Oxoglutarate + L-Isoleucine <=> (S)-3-Methyl-2-oxopentanoate + L-Glutamate  (cytosol)
   Genes: WP_090881123.1 or WP_090882115.1 or WP_090883551.1

11. Leucine transaminase, EC 2.6.1.67
   2-Oxoglutarate + L-Leucine <=> 4-Methyl-2-oxopentanoate + L-Glutamate  (cytosol)
   Genes: WP_090881123.1 or WP_090882115.1

12. Leucine transaminase (irreversible), EC 2.6.1.67
   4-Methyl-2-oxopentanoate + L-Glutamate => 2-Oxoglutarate + L-Leucine  (cytosol)
   Genes: WP_090883551.1

13. L leucine dehydrogenase, EC 1.4.1.9
   H2O + L-Leucine + NAD+ <=> 4-Methyl-2-oxopentanoate + H+ + NADH + Ammonium  (cytosol)
   Genes: WP_090880696.1

14. 3-isopropylmalate dehydrogenase, EC 1.1.1.85
   3-Carboxy-2-hydroxy-4-methylpentanoate + NAD+ => 3-Carboxy-4-methyl-2-oxopentanoate + H+ + NADH  (cytosol)
   Genes: WP_090883526.1

15. 2-Oxo-4-methyl-3-carboxypentanoate decarboxylation, EC 1.1.1.85
   3-Carboxy-4-methyl-2-oxopentanoate + H+ => 4-Methyl-2-oxopentanoate + CO2  (cytosol)
   Genes: none (spontaneous)

16. 3-isopropylmalate dehydratase, EC 4.2.1.33
   3-Carboxy-2-hydroxy-4-methylpentanoate <=> 2-Isopropylmaleate + H2O  (cytosol)
   Genes: WP_090883530.1 and WP_090883535.1

17. L-threonine deaminase, EC 4.3.1.19
   L-Threonine => 2-Oxobutanoate + Ammonium  (cytosol)
   Genes: WP_090880031.1 or WP_090883522.1

18. 2-aceto-2-hydroxybutanoate synthase, EC 2.2.1.6
   2-Oxobutanoate + H+ + Pyruvate => (S)-2-Aceto-2-hydroxybutanoate + CO2  (cytosol)
   Genes: WP_090883540.1 and WP_090883542.1

19. Ketol-acid reductoisomerase (2-Acetolactate), EC 1.1.1.86
   (S)-2-Aceto-2-hydroxybutanoate + H+ + NADPH <=> (R)-2,3-Dihydroxy-3-methylpentanoate + NADP+  (cytosol)
   Genes: WP_090883538.1

20. Dihydroxy-acid dehydratase (2,3-dihydroxy-3-methylpentanoate), EC 4.2.1.9
   (R)-2,3-Dihydroxy-3-methylpentanoate => (S)-3-Methyl-2-oxopentanoate + H2O  (cytosol)
   Genes: WP_090883546.1

Subsystem: Valine, leucine, and isoleucine metabolism